One subsystem of Gut microbiome atlas model msp_0304, a genome-scale metabolic model of unclassified Bacteroidales [Alistipes] sp. CAG:514 (metagenomic species pangenome msp_0304): 48 reactions.
The model file names no subsystems; reactions are grouped by the subsystem or pathway that their identifiers have in BiGG, VMH, KEGG or MetaCyc, so a group may be only a fragment of its pathway.

reaction | equation | compartment | EC | gene rule | PMID
Acetyl-CoA:carbon-dioxide ligase (ADP-forming) | ATP + Acetyl-CoA + H2CO3 ⇌ ADP + Phosphate + H+ + Malonyl-CoA | cytosol | 6.4.1.2 | - | -
malonyl-ACP:[acyl-carrier-protein] transferase | Malonyl-CoA + ACP ⇌ CoA + Malonyl-acyl-carrierprotein- | cytosol | 2.3.1.0, 2.3.1.39, 2.3.1.85, 2.3.1.86 | - | -
Octanoyl-[acyl-carrier protein]:malonyl-[acyl-carrier-protein] | H+ + Octanoyl-ACP + Malonyl-acyl-carrierprotein- → CO2 + 3-oxodecanoyl-acp + ACP | cytosol | 2.3.1.41, 2.3.1.85, 2.3.1.86, 2.3.1.179, 2.3.1.180 | - | -
(3R)-3-Hydroxydecanoyl-[acyl-carrier-protein]:NADP+ oxidoreductase | NADPH + H+ + 3-oxodecanoyl-acp → NADP + (R)-3-Hydroxydecanoyl-[acyl-carrier protein] | cytosol | 1.1.1.100, 2.3.1.85, 2.3.1.86 | - | -
(3R)-3-Hydroxybutanoyl-[acyl-carrier-protein] hydro-lyase | (R)-3-Hydroxydecanoyl-[acyl-carrier protein] ⇌ H2O + (2E)-Decenoyl-[acp] | cytosol | 2.3.1.85, 2.3.1.86, 4.2.1.58, 4.2.1.60, 4.2.1.61 | - | -
Decanoyl-[acyl-carrier protein]:malonyl-CoA | NADH + H+ + (2E)-Decenoyl-[acp] → NAD + Decanoyl-ACP | cytosol | 1.3.1.9, 2.3.1.86 | - | -
Decanoyl-[acyl-carrier protein]:malonyl-[acyl-carrier-protein] | H+ + Decanoyl-ACP + Malonyl-acyl-carrierprotein- → CO2 + 3-oxododecanoyl-acp + ACP | cytosol | 2.3.1.41, 2.3.1.85, 2.3.1.86, 2.3.1.179, 2.3.1.180 | - | -
(3R)-3-Hydroxydodecanoyl-[acyl-carrier-protein]:NADP+ oxidoreductase | NADPH + H+ + 3-oxododecanoyl-acp → NADP + D-3-Hydroxydodecanoyl-[acp] | cytosol | 1.1.1.100, 2.3.1.85, 2.3.1.86 | - | -
(3R)-3-Hydroxybutanoyl-[acyl-carrier-protein] hydro-lyase | D-3-Hydroxydodecanoyl-[acp] ⇌ H2O + (2E)-Dodecenoyl-[acp] | cytosol | 2.3.1.85, 2.3.1.86, 4.2.1.58, 4.2.1.60, 4.2.1.61 | - | -
Dodecanoyl-[acyl-carrier protein]:malonyl-CoA | NADH + H+ + (2E)-Dodecenoyl-[acp] → NAD + Dodecanoyl-ACP | cytosol | 1.3.1.9, 2.3.1.86 | - | -
dodecanoyl-[acyl-carrier-protein]:malonyl-[acyl-carrier-protein] | H+ + Dodecanoyl-ACP + Malonyl-acyl-carrierprotein- → CO2 + 3-oxotetradecanoyl-acp + ACP | cytosol | 2.3.1.41, 2.3.1.85, 2.3.1.86, 2.3.1.179, 2.3.1.180 | - | -
(3R)-3-Hydroxytetradecanoyl-[acyl-carrier-protein]:NADP+ | NADPH + H+ + 3-oxotetradecanoyl-acp → NADP + HMA | cytosol | 1.1.1.100, 2.3.1.85, 2.3.1.86 | - | -
(3R)-3-Hydroxypalmitoyl-[acyl-carrier-protein] hydro-lyase | HMA ⇌ H2O + (2E)-Tetradecenoyl-[acp] | cytosol | 2.3.1.85, 2.3.1.86, 4.2.1.61 | - | -
Tetradecanoyl-[acyl-carrier protein]:malonyl-CoA | NADH + H+ + (2E)-Tetradecenoyl-[acp] → NAD + Myristoyl-ACP | cytosol | 1.3.1.9, 2.3.1.86 | - | -
Tetradecanoyl-[acyl-carrier protein]:malonyl-[acyl-carrier-protein] | H+ + Myristoyl-ACP + Malonyl-acyl-carrierprotein- → CO2 + 3-oxohexadecanoyl-acp + ACP | cytosol | 2.3.1.41, 2.3.1.85, 2.3.1.86, 2.3.1.179, 2.3.1.180 | - | -
(3R)-3-Hydroxypalmitoyl-[acyl-carrier-protein]:NADP+ oxidoreductase | NADPH + H+ + 3-oxohexadecanoyl-acp → NADP + R-3-hydroxypalmitoyl-acyl-carrierprotein- | cytosol | 1.1.1.100, 2.3.1.85, 2.3.1.86 | - | -
(3R)-3-Hydroxypalmitoyl-[acyl-carrier-protein] hydro-lyase | R-3-hydroxypalmitoyl-acyl-carrierprotein- ⇌ H2O + (2E)-Hexadecenoyl-[acp] | cytosol | 2.3.1.85, 2.3.1.86, 4.2.1.61 | - | -
Hexadecanoyl-[acyl-carrier protein]:malonyl-CoA | NADH + H+ + (2E)-Hexadecenoyl-[acp] → NAD + hexadecanoyl-acp | cytosol | 1.3.1.9, 2.3.1.86 | - | -
Oleoyl-[acyl-carrier-protein] hydrolase | H2O + hexadecanoyl-acp → H+ + Palmitate + ACP | cytosol | 2.3.1.85, 3.1.2.14 | - | -
Palmitate:CoA ligase (AMP-forming) | ATP + CoA + H+ + Palmitate → PPi + AMP + Palmitoyl-CoA | cytosol | 6.2.1.3 | - | -
Hexadecanoyl-[acyl-carrier protein:malonyl-CoA | NADPH + H+ + (2E)-Hexadecenoyl-[acp] → NADP + hexadecanoyl-acp | cytosol | 1.3.1.10, 2.3.1.85 | - | -
fatty-acyl-ACP hydrolase | H2O + Myristoyl-ACP → H+ + Myristic acid + ACP | cytosol | 3.1.2.14 | - | -
Tetradecanoyl-[acyl-carrier protein]:malonyl-CoA | NADPH + H+ + (2E)-Tetradecenoyl-[acp] → NADP + Myristoyl-ACP | cytosol | 1.3.1.10, 2.3.1.85 | - | -
Dodecanoyl-[acyl-carrier-protein] hydrolase | H2O + Dodecanoyl-ACP → H+ + ddca + ACP | cytosol | 3.1.2.21, 3.1.2.14 | - | -
Dodecanoyl-[acyl-carrier protein]: malonyl-CoA | NADPH + H+ + (2E)-Dodecenoyl-[acp] → NADP + Dodecanoyl-ACP | cytosol | 1.3.1.10, 2.3.1.85 | - | -
fatty-acyl-ACP hydrolase | H2O + Decanoyl-ACP → H+ + Decanoate + ACP | cytosol | 3.1.2.14, 3.1.2.- | - | -
Decanoyl-[acyl-carrier protein]:malonyl-CoA | NADPH + H+ + (2E)-Decenoyl-[acp] → NADP + Decanoyl-ACP | cytosol | 1.3.1.10, 2.3.1.85 | - | -
butyryl-[acyl-carrier protein]:malonyl-[acyl-carrier-protein] | H+ + Butyryl-ACP + Malonyl-acyl-carrierprotein- → CO2 + 3-Oxohexanoyl-[acp] + ACP | cytosol | 2.3.1.41, 2.3.1.85, 2.3.1.86, 2.3.1.179, 2.3.1.180 | - | -
(3R)-3-Hydroxyhexanoyl-[acyl-carrier-protein]:NADP+ oxidoreductase | NADPH + H+ + 3-Oxohexanoyl-[acp] → NADP + D-3-Hydroxyhexanoyl-[acp] | cytosol | 1.1.1.100, 2.3.1.85, 2.3.1.86 | - | -
(3R)-3-Hydroxybutanoyl-[acyl-carrier-protein] hydro-lyase | D-3-Hydroxyhexanoyl-[acp] ⇌ H2O + (2E)-Hexenoyl-[acp] | cytosol | 2.3.1.85, 2.3.1.86, 4.2.1.58 | - | -
Hexanoyl-[acyl-carrier protein]:malonyl-CoA | NADH + H+ + (2E)-Hexenoyl-[acp] → NAD + Hexanoyl-ACP | cytosol | 1.3.1.9, 2.3.1.86 | - | -
hexanoyl-[acyl-carrier protein]:malonyl-[acyl-carrier-protein] | H+ + Hexanoyl-ACP + Malonyl-acyl-carrierprotein- → CO2 + 3-oxooctanoyl-acp + ACP | cytosol | 2.3.1.41, 2.3.1.85, 2.3.1.86, 2.3.1.179, 2.3.1.180 | - | -
(3R)-3-Hydroxyoctanoyl-[acyl-carrier-protein]:NADP+ oxidoreductase | NADPH + H+ + 3-oxooctanoyl-acp → NADP + (R)-3-Hydroxyoctanoyl-[acyl-carrier protein] | cytosol | 1.1.1.100, 2.3.1.85, 2.3.1.86 | - | -
(3R)-3-Hydroxybutanoyl-[acyl-carrier-protein] hydro-lyase | (R)-3-Hydroxyoctanoyl-[acyl-carrier protein] ⇌ H2O + (2E)-Octenoyl-[acp] | cytosol | 2.3.1.85, 2.3.1.86, 4.2.1.58, 4.2.1.59, 4.2.1.61 | - | -
Octanoyl-[acyl-carrier protein]:malonyl-CoA | NADH + H+ + (2E)-Octenoyl-[acp] → NAD + Octanoyl-ACP | cytosol | 1.3.1.9, 2.3.1.86 | - | -
fatty-acyl-ACP hydrolase | H2O + Octanoyl-ACP → H+ + octanoate + ACP | cytosol | 3.1.2.14, 3.1.2.- | - | -
Octanoyl-[acyl-carrier protein]:malonyl-CoA | NADPH + H+ + (2E)-Octenoyl-[acp] → NADP + Octanoyl-ACP | cytosol | 1.3.1.10, 2.3.1.85 | - | -
Hexanoyl-[acyl-carrier protein]:oxoacyl- and enoyl-reducing and | NADPH + H+ + (2E)-Hexenoyl-[acp] → NADP + Hexanoyl-ACP | cytosol | 1.3.1.10, 2.3.1.85 | - | -
Acyl-[acyl-carrier-protein]:malonyl-[acyl-carrier-protein] | H+ + Malonyl-acyl-carrierprotein- + Acetyl-ACP → CO2 + Acetoacetyl-ACP + ACP | cytosol | 2.3.1.41, 2.3.1.85, 2.3.1.86, 2.3.1.179, 2.3.1.180 | - | -
(3R)-3-Hydroxybutanoyl-[acyl-carrier protein]:NADP+ oxidoreductase | NADP + (R)-3-Hydroxybutanoyl-[acyl-carrier protein] ⇌ NADPH + H+ + Acetoacetyl-ACP | cytosol | 1.1.1.100, 2.3.1.85, 2.3.1.86 | - | -
(3R)-3-Hydroxybutanoyl-[acyl-carrier-protein] hydro-lyase | (R)-3-Hydroxybutanoyl-[acyl-carrier protein] ⇌ H2O + But-2-enoyl-[acyl-carrier protein] | cytosol | 4.2.1.58 | - | -
Butyryl-[acyl-carrier protein]:malonyl-CoA | NADH + H+ + But-2-enoyl-[acyl-carrier protein] → NAD + Butyryl-ACP | cytosol | 1.3.1.9, 2.3.1.86 | - | -
Butyryl-[acyl-carrier protein]:malonyl-CoA | NADPH + H+ + But-2-enoyl-[acyl-carrier protein] → NADP + Butyryl-ACP | cytosol | 1.3.1.10 | - | -
Oleoyl-[acyl-carrier-protein] hydrolase | H2O + Octadecenoyl-ACP → H+ + Oleate + ACP | cytosol | 3.1.2.14 | - | -
3oxoacyl-acp reductase (c18:0) | NADPH + H+ + 3-Oxostearoyl-[acp] → NADP + 3-Hydroxystearoyl-[acp] | cytosol | 1.1.1.100 | - | -
3hydroxyacyl-acp dehydratase (c18:0) | H2O + (2E)-Octadecenoyl-[acp] → 3-Hydroxystearoyl-[acp] | cytosol | 4.2.1.- | - | -
rxn07579 | NADH + H+ + (2E)-Octadecenoyl-[acp] → NAD + Stearoyl-[acyl-carrier protein] | cytosol | 1.3.1.- | - | -
fatty-acyl-ACP hydrolase | H2O + Octadecanoyl-ACP → H+ + ocdca + ACP | cytosol | 3.1.2.14 | - | -

Subsystem: Fatty acid biosynthesis